Organism: Rattus norvegicus (translated from human by orthology)
Evidence: text mining, prediction, high-throughput screens or automatic expansion of pathway diagrams; not curated as such by hand

Text-mined or predicted regulation:
1. Transcription factors without a cited paper, each regulates transcription of [this gene product]: A0A8I5ZMQ8, Egr1, Esr1, Fos, Foxp1, Gata3, Tfap2c [PAZAR, DoRothEA confidence D]

Target: A6IC32
Identifier: A6IC32